MapMan bin: Vesicle trafficking > post-Golgi trafficking > clathrin coated vesicle (CCV) machinery
Species: Oryza sativa ssp. japonica
Database: MapMan bin assignment (PLAZA 5.0)
Identifier: 22.3.1
Parent bin: Vesicle trafficking > post-Golgi trafficking
Child terms with annotated genes: Vesicle trafficking > post-Golgi trafficking > clathrin coated vesicle (CCV) machinery > clathrin triskelion structure (4); Vesicle trafficking > post-Golgi trafficking > clathrin coated vesicle (CCV) machinery > AP-1 trans-Golgi network cargo adaptor complex (7); Vesicle trafficking > post-Golgi trafficking > clathrin coated vesicle (CCV) machinery > AP-2 cargo adaptor complex (4); Vesicle trafficking > post-Golgi trafficking > clathrin coated vesicle (CCV) machinery > AP-3 cargo adaptor complex (5); Vesicle trafficking > post-Golgi trafficking > clathrin coated vesicle (CCV) machinery > AP-4 vacuole cargo adaptor complex (4); Vesicle trafficking > post-Golgi trafficking > clathrin coated vesicle (CCV) machinery > AP-5 cargo adaptor complex (2); Vesicle trafficking > post-Golgi trafficking > clathrin coated vesicle (CCV) machinery > TPLATE cargo co-adaptor complex (10); Vesicle trafficking > post-Golgi trafficking > clathrin coated vesicle (CCV) machinery > CCV accessory factor activities (12); Vesicle trafficking > post-Golgi trafficking > clathrin coated vesicle (CCV) machinery > CCV plasma membrane detachment (2)

Vesicle trafficking > post-Golgi trafficking > clathrin coated vesicle (CCV) machinery > clathrin triskelion structure (4):
LOC4337419 LOC4342159 LOC4349546 LOC9267670

Vesicle trafficking > post-Golgi trafficking > clathrin coated vesicle (CCV) machinery > AP-1 trans-Golgi network cargo adaptor complex (7):
- LOC4324247 (AP-1 complex subunit mu-2)
- LOC4331060 (AP-1 complex subunit gamma-2)
- LOC4332864 (beta-adaptin-like protein C)
- LOC4334331 (AP-1 complex subunit sigma-1)
- LOC4334539 (AP-1 complex subunit sigma-1)
- LOC4339486 (AP-1 complex subunit mu-2)
- LOC4340249 (AP-1 complex subunit gamma-2)

Vesicle trafficking > post-Golgi trafficking > clathrin coated vesicle (CCV) machinery > AP-2 cargo adaptor complex (4):
LOC4330379 LOC4331370 LOC4332864 LOC4351755

Vesicle trafficking > post-Golgi trafficking > clathrin coated vesicle (CCV) machinery > AP-3 cargo adaptor complex (5):
- LOC4324036 (AP-3 complex subunit delta)
- LOC4326400 (AP3-complex subunit beta-A)
- LOC4332139 (AP-3 complex subunit sigma)
- LOC4338648 (AP-3 complex subunit mu)
- LOC9270690 (AP-3 complex subunit sigma)

Vesicle trafficking > post-Golgi trafficking > clathrin coated vesicle (CCV) machinery > AP-4 vacuole cargo adaptor complex (4):
LOC4324331 LOC4343931 LOC4345488 LOC4348463

Vesicle trafficking > post-Golgi trafficking > clathrin coated vesicle (CCV) machinery > AP-5 cargo adaptor complex (2):
LOC4337073, LOC4331238

Vesicle trafficking > post-Golgi trafficking > clathrin coated vesicle (CCV) machinery > TPLATE cargo co-adaptor complex (10):
- LOC4324171 (uncharacterized LOC4324171)
- LOC4330985 (protein TPLATE)
- LOC4331503 (epidermal growth factor receptor substrate 15)
- LOC4332409 (putative clathrin assembly protein At2g25430)
- LOC4342134 (uncharacterized calcium-binding protein C800.10c)
- LOC4345049 (uncharacterized LOC4345049)
- LOC4347020 (uncharacterized LOC4347020)
- LOC4349921 (protein TPLATE)
- Os03g0265700
- Os09g0408000

Vesicle trafficking > post-Golgi trafficking > clathrin coated vesicle (CCV) machinery > CCV accessory factor activities (12):
LOC4323889, LOC4326280, LOC4326602, LOC4328473, LOC4331953, LOC4339517, LOC4345791, LOC4352459, LOC9270026, LOC9270756, LOC9272429, Os01g0232400

Vesicle trafficking > post-Golgi trafficking > clathrin coated vesicle (CCV) machinery > CCV plasma membrane detachment (2):
LOC4345610, LOC4330669
